Nucleotide salvage pathway in Clostridioides difficile ERR2221225
Subsystem of AGORA2 Clostridioides difficile ERR2221225, a genome-scale metabolic model of Clostridioides difficile ERR2221225, version 2.01. It holds 4 reactions and 5 genes.

- Adenine + 5-Phospho-alpha-D-ribose 1-diphosphate -> AMP + Diphosphate in the cytosol. Adenine Phosphoribosyltransferase (EC 2.4.2.7, 2.4.2.8), encoded by ERR2221225.contigs.RAST.CDS.1080.
- Guanine + 5-Phospho-alpha-D-ribose 1-diphosphate -> GMP + Diphosphate in the cytosol. Guanine Phosphoribosyltransferase (EC 2.4.2.22, 2.4.2.7, 2.4.2.8), encoded by ERR2221225.contigs.RAST.CDS.3327 or ERR2221225.contigs.RAST.CDS.2329.
- Hypoxanthine + 5-Phospho-alpha-D-ribose 1-diphosphate -> IMP + Diphosphate in the cytosol. Hypoxanthine Phosphoribosyltransferase (Hypoxanthine) (EC 2.4.2.8), encoded by ERR2221225.contigs.RAST.CDS.2329 or ERR2221225.contigs.RAST.CDS.3327.
- 5-Phospho-alpha-D-ribose 1-diphosphate + uracil -> Diphosphate + UMP in the cytosol. uracil phosphoribosyltransferase (EC 2.4.2.9), encoded by ERR2221225.contigs.RAST.CDS.3226 and (ERR2221225.contigs.RAST.CDS.3226 or ERR2221225.contigs.RAST.CDS.963).

Genes: ERR2221225.contigs.RAST.CDS.1080, ERR2221225.contigs.RAST.CDS.3327, ERR2221225.contigs.RAST.CDS.2329, ERR2221225.contigs.RAST.CDS.3226, ERR2221225.contigs.RAST.CDS.963